Cyanoamino acid metabolism - Francisella halioticida
KEGG pathway fha00460
Organism: Francisella halioticida (Prokaryotes > Bacteria > other Gammaproteobacteria > Francisella)
Genes are placed on KEGG's reference pathway by orthology. The organism may not use every step.
Class: Metabolism > Metabolism of other amino acids

[Reactions]
L-Asparagine => L-Aspartate. L-Asparagine + H2O <=> L-Aspartate + Ammonia (R00485, EC 3.5.1.1). Catalysed by L-asparaginase: CDV26_07215; L-asparaginase / beta-aspartyl-peptidase: CDV26_03790.
3-Cyano-L-alanine => gamma-Glutamyl-beta-cyanoalanine. 3-Cyano-L-alanine + L-Glutamate <=> gamma-Glutamyl-beta-cyanoalanine + H2O (R03970, EC 2.3.2.2). Catalysed by gamma-glutamyltranspeptidase / glutathione hydrolase: ggt (CDV26_04180).
3-Aminopropiononitrile => gamma-Glutamyl-beta-aminopropiononitrile. 3-Aminopropiononitrile + L-Glutamate <=> gamma-Glutamyl-beta-aminopropiononitrile + H2O (R03971, EC 2.3.2.2). Catalysed by gamma-glutamyltranspeptidase / glutathione hydrolase: ggt.
Glycine <=> L-Serine. 5,10-Methylenetetrahydrofolate + Glycine + H2O <=> Tetrahydrofolate + L-Serine (R00945, EC 2.1.2.1). Catalysed by glycine hydroxymethyltransferase: glyA (CDV26_03320).
